One subsystem of EMBL GEMs Nocardioides luteus BAFB, a genome-scale metabolic model of Nocardioides luteus BAFB: 10 reactions and 23 genes.
The model file names no subsystems; reactions are grouped by the subsystem or pathway that their identifiers have in BiGG, VMH, KEGG or MetaCyc, so a group may be only a fragment of its pathway.

1. Alanyl aminopeptidase (cys-gly), EC 3.4.13.18
   Cys-Gly + H2O -> L-Cysteine + Glycine  (cytosol)
   Genes: WP_045547327.1 or WP_045551875.1

2. Cysteine Desulfhydrase, EC 4.4.1.8
   L-Cysteine + H2O -> Hydrogen sulfide + Ammonium + Pyruvate  (cytosol)
   Genes: WP_045547747.1 or WP_045548915.1

3. Cysteine synthase, EC 2.5.1.65
   O-Acetyl-L-serine + Hydrogen sulfide -> Acetate + L-Cysteine + H+  (cytosol)
   Genes: WP_045546847.1 or WP_045548014.1 or WP_045549289.1 or WP_045550174.1 or WP_045551772.1

4. Sulfate adenyltransferase, EC 2.7.7.4
   ATP + GTP + H2O + Sulfate -> Adenosine 5'-phosphosulfate + GDP + Phosphate + Diphosphate  (cytosol)
   Genes: WP_045550897.1 or (WP_045549616.1 and WP_084100571.1)

5. Adenylyl-sulfate kinase, EC 2.7.1.25
   Adenosine 5'-phosphosulfate + ATP -> ADP + H+ + 3'-Phosphoadenylyl sulfate  (cytosol)
   Genes: WP_045549617.1 or WP_052694122.1 or (WP_045549616.1 and WP_084100571.1)

6. Phosphoadenylyl-sulfate reductase (thioredoxin), EC 1.8.4.8
   3'-Phosphoadenylyl sulfate + Reduced thioredoxin -> 2 H+ + Adenosine 3',5'-bisphosphate + Sulfite + Oxidized thioredoxin  (cytosol)
   Genes: WP_008357240.1 or WP_045547254.1 or WP_045547938.1

7. 3',5'-bisphosphate nucleotidase, EC 3.1.3.7
   H2O + Adenosine 3',5'-bisphosphate -> AMP + Phosphate  (cytosol)
   Genes: WP_045550632.1

8. Sulfite reductase  NADPH2, EC 1.8.1.2
   5 H+ + 3 Nicotinamide adenine dinucleotide phosphate - reduced + Sulfite -> 3 H2O + Hydrogen sulfide + 3 Nicotinamide adenine dinucleotide phosphate  (cytosol)

9. Serine O-acetyltransferase, EC 2.3.1.30
   Acetyl-CoA + L-Serine <-> O-Acetyl-L-serine + Coenzyme A  (cytosol)
   Genes: WP_045547633.1 or WP_045549967.1 or WP_045550426.1 or WP_052693273.1

10. O-acetyl-L-serine sulfhydrylase, EC 2.5.1.47
   O-Acetyl-L-serine + Thiosulfate -> Acetate + S-Sulfo-L-cysteine  (cytosol)
   Genes: WP_045551772.1 or WP_084101435.1

Genes: WP_045549617.1, WP_052694122.1, WP_045549616.1, WP_084100571.1, WP_045547327.1, WP_045551875.1, WP_045550632.1, WP_045547747.1, WP_045548915.1, WP_045546847.1, WP_045548014.1, WP_045549289.1, WP_045550174.1, WP_045551772.1, WP_008357240.1, WP_045547254.1, WP_045547938.1, WP_045550897.1, WP_045547633.1, WP_045549967.1, WP_045550426.1, WP_052693273.1, WP_084101435.1

Subsystem: Cysteine Metabolism